Exopolysaccharide biosynthesis - Gimesia panareensis
KEGG pathway gpn00543
Organism: Gimesia panareensis (Prokaryotes > Bacteria > Planctomycetota > Gimesia)
Projected from a reference pathway through KEGG orthologs, so not all of it need apply to this organism.
Class: Metabolism > Glycan biosynthesis and metabolism

## Genes
  cysE_1 (Pan110_31340): Serine acetyltransferase [K00640; EC 2.3.1.30]
  cysE_2 (Pan110_56670): Serine acetyltransferase [K00640; EC 2.3.1.30]
  Pan110_12410: WecA-like glycosyltransferase [K02851; EC 2.7.8.33, 2.7.8.35]
  patA_1 (Pan110_02050): alginate O-acetyltransferase complex protein AlgI [K19294]
  patA_3 (Pan110_41960): alginate O-acetyltransferase complex protein AlgI [K19294]
